AGORA2 Schaalia hyovaginalis BSM 389 WT 23D: Plant polysaccharide degradation
Organism: Schaalia hyovaginalis BSM 389 WT 23D
4 reactions and 4 genes.

1. a-galactosidase (melibiose) (GALS3), EC 3.2.1.22
   H2O + Melibiose → D-Galactose + D-glucose  (cytosol)
   Genes: Schaalia_hyovaginalis_BSM_389_WT_23D.RAST.CDS.752 or Schaalia_hyovaginalis_BSM_389_WT_23D.RAST.CDS.328
   MetaNetX MNXR93706

2. a-galactosidase (stachyose) (STYSGH), EC 3.2.1.22
   H2O + Stachyose ⇌ D-Galactose + Raffinose  (cytosol)
   Genes: Schaalia_hyovaginalis_BSM_389_WT_23D.RAST.CDS.328 or Schaalia_hyovaginalis_BSM_389_WT_23D.RAST.CDS.752
   MetaNetX MNXR35877

3. Raffinose galactohydrolase (RAFGH), EC 3.2.1.22
   H2O + Raffinose → D-Galactose + Sucrose  (cytosol)
   Genes: Schaalia_hyovaginalis_BSM_389_WT_23D.RAST.CDS.752 or Schaalia_hyovaginalis_BSM_389_WT_23D.RAST.CDS.328
   MetaNetX MNXR32322

4. sucrose hydrolyzing enzyme (SUCR), EC 3.2.1.26
   H2O + Sucrose → D-Fructose + D-glucose  (cytosol)
   Genes: Schaalia_hyovaginalis_BSM_389_WT_23D.RAST.CDS.735 or Schaalia_hyovaginalis_BSM_389_WT_23D.RAST.CDS.204
   MetaNetX MNXR93687

Genes: Schaalia_hyovaginalis_BSM_389_WT_23D.RAST.CDS.752, Schaalia_hyovaginalis_BSM_389_WT_23D.RAST.CDS.328, Schaalia_hyovaginalis_BSM_389_WT_23D.RAST.CDS.735, Schaalia_hyovaginalis_BSM_389_WT_23D.RAST.CDS.204